Organism: Capnocytophaga felis. Proteins placed by automatic annotation (unreviewed entries).

Sub-pathway: 2-oxobutanoate from L-threonine
Step 1 of 1: threonine ammonia-lyase (EC 4.3.1.19). Genes: ilvA (RCZ01_05140, A0A5M4B7H4)
  L-threonine = 2-oxobutanoate + NH4(+) [RHEA:22108]

Sub-pathway: L-isoleucine from 2-oxobutanoate
Step 1 of 4: acetolactate synthase (EC 2.2.1.6). Genes: ilvB (RCZ01_05110, A0A5M4B6I5), ilvH (RCZ01_05120, A0A5M4B776)
  2 pyruvate + H(+) = (2S)-2-acetolactate + CO2 [RHEA:25249]
Step 2 of 4: ketol-acid reductoisomerase (NADP(+)) (EC 1.1.1.86); ketol-acid reductoisomerase [NAD(P)(+)] (EC 1.1.1.383). Genes: ilvC (RCZ01_05130, A0A5M4B6I8)
  (2R)-2,3-dihydroxy-3-methylbutanoate + NADP(+) = (2S)-2-acetolactate + NADPH + H(+) [RHEA:22068]
  (2R,3R)-2,3-dihydroxy-3-methylpentanoate + NADP(+) = (S)-2-ethyl-2-hydroxy-3-oxobutanoate + NADPH + H(+) [RHEA:13493]
Step 3 of 4: dihydroxy-acid dehydratase (EC 4.2.1.9). Genes: ilvD (RCZ01_05090, A0A5M4B7H7)
  (2R,3R)-2,3-dihydroxy-3-methylpentanoate = (S)-3-methyl-2-oxopentanoate + H2O [RHEA:27694]
  (2R)-2,3-dihydroxy-3-methylbutanoate = 3-methyl-2-oxobutanoate + H2O [RHEA:24809]
Step 4 of 4: branched-chain-amino-acid transaminase (EC 2.6.1.42). Genes: RCZ01_21950 (A0A5M4BBD5)
  L-isoleucine + 2-oxoglutarate = (S)-3-methyl-2-oxopentanoate + L-glutamate [RHEA:24801]
  L-leucine + 2-oxoglutarate = 4-methyl-2-oxopentanoate + L-glutamate [RHEA:18321]
  L-valine + 2-oxoglutarate = 3-methyl-2-oxobutanoate + L-glutamate [RHEA:24813]

Pathway: L-isoleucine biosynthesis (amino-acid biosynthesis) in Capnocytophaga felis.
